A KEGG organism pathway
Organism: Sulfonitrofixus jiaomeiensis (Prokaryotes > Bacteria > Campylobacterota > Sulfonitrofixus)
Derived from the reference map by orthology, which does not show that the pathway is active here.
Only part of this genome's gene assignments is listed here.

Genes:
* metH (WCY20_12445): 5-methyltetrahydrofolate--homocysteine methyltransferase [K00548; EC 2.1.1.13]

Name of this pathway: Folate transport and metabolism - Sulfonitrofixus jiaomeiensis
KEGG pathway sji04981
Class: Organismal Systems > Digestive system
